L-methionine biosynthesis via de novo pathway in Thermococcus chitonophagus

Class: Amino-acid biosynthesis. Proteins placed by automatic annotation (unreviewed entries).

Sub-pathway: L-homoserine from L-aspartate
Step 1 of 3: aspartate kinase (EC 2.7.2.4). Genes: A3L04_08415 (A0A160VVD7)
  L-aspartate + ATP = 4-phospho-L-aspartate + ADP [RHEA:23776]

Not placed at a step:
Other members. Genes: A3L04_05450 (A0A160VRI2), metE (A3L04_08985, A0A160VSF8)
